Pathway: Carotenoid biosynthesis - Halorhabdus utahensis
KEGG pathway hut00906
Organism: Halorhabdus utahensis (Prokaryotes > Archaea > Methanobacteriota > Halorhabdus)
Genes are placed on KEGG's reference pathway by orthology. The organism may not use every step.
Only part of this genome's gene assignments is listed here.
Class: Metabolism > Metabolism of terpenoids and polyketides

## Bacterioruberin biosynthesis, archaea, lycopene => bacterioruberin (module M01041, complete in this genome)
(1) Lycopene => Dihydroisopentenyldehydrorhodopin. Dimethylallyl diphosphate + Lycopene + H2O <=> Dihydroisopentenyldehydrorhodopin + Diphosphate (R12285, EC 2.5.1.150). Catalysed by lycopene elongase/hydratase (dihydrobisanhydrobacterioruberin-forming): Huta_2374.
(2) Dihydroisopentenyldehydrorhodopin => Isopentenyldehydrorhodopin. Dihydroisopentenyldehydrorhodopin + Acceptor <=> Isopentenyldehydrorhodopin + Reduced acceptor (R12708, EC 1.3.99.37). Catalysed by 1-hydroxy-2-isopentenylcarotenoid 3,4-desaturase: Huta_0318, Huta_2373.
(3) Isopentenyldehydrorhodopin => Dihydrobisanhydrobacterioruberin. Dimethylallyl diphosphate + Isopentenyldehydrorhodopin + H2O <=> Dihydrobisanhydrobacterioruberin + Diphosphate (R12286, EC 2.5.1.150). Catalysed by lycopene elongase/hydratase (dihydrobisanhydrobacterioruberin-forming): Huta_2374.
(4) Dihydrobisanhydrobacterioruberin => Bisanhydrobacterioruberin. Dihydrobisanhydrobacterioruberin + Acceptor <=> Bisanhydrobacterioruberin + Reduced acceptor (R12709, EC 1.3.99.37). Catalysed by 1-hydroxy-2-isopentenylcarotenoid 3,4-desaturase: Huta_0318, Huta_2373.
(5) Bisanhydrobacterioruberin => Monoanhydrobacterioruberin. Monoanhydrobacterioruberin <=> Bisanhydrobacterioruberin + H2O (R12712, EC 4.2.1.161). Catalysed by bisanhydrobacterioruberin hydratase: Huta_2375.
(6) Monoanhydrobacterioruberin => Bacterioruberin. Bacterioruberin <=> Monoanhydrobacterioruberin + H2O (R12711, EC 4.2.1.161). Catalysed by bisanhydrobacterioruberin hydratase: Huta_2375.

## Zeaxanthin biosynthesis, lycopene => beta-carotene => zeaxanthin (module M01045, partly present)
(1) Lycopene <=> gamma-Carotene (R05341, EC 5.5.1.19). Catalysed by lycopene beta-cyclase: Huta_0316.
(2) gamma-Carotene <=> beta-Carotene (R03824, EC 5.5.1.19). Catalysed by lycopene beta-cyclase: Huta_0316.
(3) beta-Carotene => beta-Cryptoxanthin. Reaction R07558.
(4) beta-Cryptoxanthin => Zeaxanthin. Reaction R07559.

## Further reactions
  Geranylgeranyl diphosphate => Prephytoene diphosphate. 2 Geranylgeranyl diphosphate <=> Diphosphate + Prephytoene diphosphate (R02065, EC 2.5.1.32). Catalysed by 15-cis-phytoene synthase: Huta_0143.
  Prephytoene diphosphate => 15-cis-Phytoene. Prephytoene diphosphate <=> Diphosphate + 15-cis-Phytoene (R04218, EC 2.5.1.32). Catalysed by 15-cis-phytoene synthase: Huta_0143.
  Prephytoene diphosphate => 15-cis-Phytoene. Prephytoene diphosphate <=> all-trans-Phytoene + Diphosphate (R07270, EC 2.5.1.32). Catalysed by 15-cis-phytoene synthase: Huta_0143.

## Modules complete in this genome
  Bacterioruberin biosynthesis, archaea, lycopene => bacterioruberin (M01041)
